1945581.3 (emmamglass/ProbioticsAndWomensHealth): Thiamine metabolism
Organism: Chryseobacterium mucoviscidosis
8 reactions and 12 genes.
The model file names no subsystems; reactions are grouped by the subsystem or pathway that their identifiers have in BiGG, VMH, KEGG or MetaCyc, so a group may be only a fragment of its pathway.
Gene identifiers with a prefix, such as pru:PRU_2766, appear to be sequence matches in KEGG and can belong to other species.

reaction | equation | compartment | EC | gene rule | PMID
Hydroxymethylpyrimidine Kinase (Phosphorylating) | Toxopyrimidine + ATP <-> ADP + H+ + 4-Amino-5-phosphomethyl-2-methylpyrimidine | cytosol | 2.7.1.49 | pru:PRU_2766 or csha:EG350_01260 or peo:AS203_08770 or pdt:Prede_1751 | -
Hydroxymethylpyrimidine Phosphokinase | 4-Amino-5-phosphomethyl-2-methylpyrimidine + ATP <-> ADP + 4-Amino-2-methyl-5-diphosphomethylpyrimidine | cytosol | 2.7.4.7 | pru:PRU_2766 or csha:EG350_01260 or peo:AS203_08770 or pdt:Prede_1751 | -
Tmp-Ppase | 4-Methyl-5--2-phosphoethyl-thiazole + 4-Amino-2-methyl-5-diphosphomethylpyrimidine + H+ <-> PPi + Thiamine phosphate | cytosol | 2.5.1.3 | csha:EG350_01255 or csha:EG350_01265 | -
ATP:thiamin-phosphate phosphotransferase | Thiamine phosphate + ATP -> TPP + ADP | cytosol | 2.7.4.16 | cih:ATE47_16645 | -
Thiamine Pyrophosphokinase | Thiamin + ATP <-> AMP + TPP + H+ | cytosol | 2.7.6.2 | chh:A0O34_14220 | -
Thiamin Diphosphate Phosphohydrolase | H2O + TPP <-> Phosphate + H+ + Thiamine phosphate | cytosol | 3.6.1.15 | cben:EG339_16340 or psuu:Psuf_007680 | -
Rxnqt-4191.D | H2O + Thiamine phosphate -> Phosphate + H+ + Thiamin | cytosol | 3.1.3.-, 3.1.3.100, 3.1.3.2 | chry:CEY12_01800 or cben:EG339_16340 or psuu:Psuf_007680 | -
glycine oxidase | Glycine -> Iminoglycine + 2 H+ | cytosol | 1.4.3.19 | fbu:UJ101_00970 | -

Genes: cih:ATE47_16645, csha:EG350_01255, csha:EG350_01265, pru:PRU_2766, csha:EG350_01260, peo:AS203_08770, pdt:Prede_1751, chh:A0O34_14220, chry:CEY12_01800, cben:EG339_16340, psuu:Psuf_007680, fbu:UJ101_00970